A KEGG organism pathway
Organism: Methanosalsum zhilinae (Prokaryotes > Archaea > Methanobacteriota > Methanosalsum)
The steps and any description are KEGG's general ones. This genome's genes are matched to them by orthology.

[Reactions]
3-Oxohexanoyl-CoA <=> Butanoyl-CoA + Acetyl-CoA. Acetyl-CoA + Butanoyl-CoA <=> CoA + 3-Oxohexanoyl-CoA (R01177, EC 2.3.1.9). Catalysed by acetyl-CoA C-acetyltransferase: Mzhil_1871.
Acetoacetyl-CoA <=> Acetyl-CoA. 2 Acetyl-CoA <=> CoA + Acetoacetyl-CoA (R00238, EC 2.3.1.9). Catalysed by acetyl-CoA C-acetyltransferase: Mzhil_1871.
Aldehyde <=> Fatty acid. Aldehyde + NAD+ + H2O <=> Fatty acid + NADH + H+ (R00631, EC 1.2.1.3). Catalysed by aldehyde dehydrogenase (NAD+): Mzhil_0364.

This pathway is Fatty acid degradation - Methanosalsum zhilinae.
KEGG pathway mzh00071
Class: Metabolism > Lipid metabolism
